# Purine metabolism - Agrobacterium rubi
KEGG pathway arui00230
Organism: Agrobacterium rubi (Prokaryotes > Bacteria > Alphaproteobacteria > Agrobacterium)
The steps and any description are KEGG's general ones. This genome's genes are matched to them by orthology.
Class: Metabolism > Nucleotide metabolism

[De novo purine biosynthesis, PRPP + glutamine => IMP (module M00048, complete in this genome)]
(1) 5-Phospho-alpha-D-ribose 1-diphosphate + L-Glutamine => 5-Phosphoribosylamine. 5-Phosphoribosylamine + Diphosphate + L-Glutamate <=> L-Glutamine + 5-Phospho-alpha-D-ribose 1-diphosphate + H2O (R01072, EC 2.4.2.14). Catalysed by amidophosphoribosyltransferase: G6M88_12700.
(2) 5-Phosphoribosylamine => 5'-Phosphoribosylglycinamide. ATP + 5-Phosphoribosylamine + Glycine <=> ADP + Orthophosphate + 5'-Phosphoribosylglycinamide (R04144, EC 6.3.4.13). Catalysed by phosphoribosylamine---glycine ligase: purD (G6M88_10760).
(3) 5'-Phosphoribosylglycinamide => 5'-Phosphoribosyl-N-formylglycinamide. 10-Formyltetrahydrofolate + 5'-Phosphoribosylglycinamide <=> Tetrahydrofolate + 5'-Phosphoribosyl-N-formylglycinamide (R04325, EC 2.1.2.2). Catalysed by phosphoribosylglycinamide formyltransferase 1: G6M88_13010.
(4) 5'-Phosphoribosyl-N-formylglycinamide => 2-(Formamido)-N1-(5'-phosphoribosyl)acetamidine. ATP + 5'-Phosphoribosyl-N-formylglycinamide + L-Glutamine + H2O <=> ADP + Orthophosphate + 2-(Formamido)-N1-(5'-phosphoribosyl)acetamidine + L-Glutamate (R04463, EC 6.3.5.3). Catalysed by phosphoribosylformylglycinamidine synthase subunit PurS: purS (G6M88_01645); phosphoribosylformylglycinamidine synthase subunit PurQ / glutaminase: purQ (G6M88_01650); phosphoribosylformylglycinamidine synthase subunit PurL: purL (G6M88_01670).
(5) 2-(Formamido)-N1-(5'-phosphoribosyl)acetamidine => Aminoimidazole ribotide. ATP + 2-(Formamido)-N1-(5'-phosphoribosyl)acetamidine <=> ADP + Orthophosphate + Aminoimidazole ribotide (R04208, EC 6.3.3.1). Catalysed by phosphoribosylformylglycinamidine cyclo-ligase: G6M88_13015.
(6) Aminoimidazole ribotide => 5-Carboxyamino-1-(5-phospho-D-ribosyl)imidazole. ATP + Aminoimidazole ribotide + HCO3- <=> ADP + Orthophosphate + 5-Carboxyamino-1-(5-phospho-D-ribosyl)imidazole (R07404, EC 6.3.4.18). Catalysed by 5-(carboxyamino)imidazole ribonucleotide synthase: G6M88_05135.
(7) 5-Carboxyamino-1-(5-phospho-D-ribosyl)imidazole <=> 1-(5-Phospho-D-ribosyl)-5-amino-4-imidazolecarboxylate (R07405, EC 5.4.99.18). Catalysed by 5-(carboxyamino)imidazole ribonucleotide mutase: purE (G6M88_05130).
(8) 1-(5-Phospho-D-ribosyl)-5-amino-4-imidazolecarboxylate <=> 1-(5'-Phosphoribosyl)-5-amino-4-(N-succinocarboxamide)-imidazole. ATP + 1-(5-Phospho-D-ribosyl)-5-amino-4-imidazolecarboxylate + L-Aspartate <=> ADP + Orthophosphate + 1-(5'-Phosphoribosyl)-5-amino-4-(N-succinocarboxamide)-imidazole (R04591, EC 6.3.2.6). Catalysed by phosphoribosylaminoimidazole-succinocarboxamide synthase: G6M88_01640, G6M88_06280.
(9) 1-(5'-Phosphoribosyl)-5-amino-4-(N-succinocarboxamide)-imidazole <=> 1-(5'-Phosphoribosyl)-5-amino-4-imidazolecarboxamide. 1-(5'-Phosphoribosyl)-5-amino-4-(N-succinocarboxamide)-imidazole <=> Fumarate + 1-(5'-Phosphoribosyl)-5-amino-4-imidazolecarboxamide (R04559, EC 4.3.2.2). Catalysed by adenylosuccinate lyase: G6M88_01625.
(10) 1-(5'-Phosphoribosyl)-5-amino-4-imidazolecarboxamide => 1-(5'-Phosphoribosyl)-5-formamido-4-imidazolecarboxamide. 10-Formyltetrahydrofolate + 1-(5'-Phosphoribosyl)-5-amino-4-imidazolecarboxamide <=> Tetrahydrofolate + 1-(5'-Phosphoribosyl)-5-formamido-4-imidazolecarboxamide (R04560, EC 2.1.2.3). Catalysed by phosphoribosylaminoimidazolecarboxamide formyltransferase / IMP cyclohydrolase: purH (G6M88_07475).
(11) 1-(5'-Phosphoribosyl)-5-formamido-4-imidazolecarboxamide <=> IMP. IMP + H2O <=> 1-(5'-Phosphoribosyl)-5-formamido-4-imidazolecarboxamide (R01127, EC 3.5.4.10). Catalysed by phosphoribosylaminoimidazolecarboxamide formyltransferase / IMP cyclohydrolase: purH.

[Adenine ribonucleotide degradation, AMP => Urate (module M00958, complete in this genome)]
(1) AMP => IMP. Reaction R00181. No gene is listed for this step.
(2) IMP => Inosine. IMP + H2O <=> Inosine + Orthophosphate (R01126, EC 3.1.3.5). Catalysed by 5'/3'-nucleotidase: surE (G6M88_14285); 5'-nucleotidase / UDP-sugar diphosphatase: G6M88_05330.
(3) From the substrate of step 1: AMP => Adenosine. AMP + H2O <=> Adenosine + Orthophosphate (R00183, EC 3.1.3.5). Catalysed by 5'/3'-nucleotidase: surE; 5'-nucleotidase / UDP-sugar diphosphatase: G6M88_05330.
(4) Adenosine => Inosine. Adenosine + H2O <=> Inosine + Ammonia (R01560, EC 3.5.4.4). Catalysed by adenosine deaminase: G6M88_08715; purine-nucleoside/S-methyl-5'-thioadenosine phosphorylase / adenosine deaminase: pgeF (G6M88_03640).
(5) Inosine <=> Hypoxanthine. Inosine + Orthophosphate <=> Hypoxanthine + alpha-D-Ribose 1-phosphate (R01863, EC 2.4.2.1). Catalysed by purine-nucleoside phosphorylase: G6M88_08150; purine-nucleoside/S-methyl-5'-thioadenosine phosphorylase / adenosine deaminase: pgeF.
(6) Hypoxanthine => Xanthine. Hypoxanthine + NAD+ + H2O <=> Xanthine + NADH + H+ (R01768, EC 1.17.1.4). Catalysed by xanthine dehydrogenase YagR molybdenum-binding subunit: G6M88_20985; xanthine dehydrogenase YagS FAD-binding subunit: G6M88_20980; xanthine dehydrogenase small subunit: xdhA (G6M88_04100); xanthine dehydrogenase large subunit: xdhB (G6M88_04105); xanthine dehydrogenase YagT iron-sulfur-binding subunit: paoA (G6M88_20975).
(7) Xanthine => Urate. Xanthine + NAD+ + H2O <=> Urate + NADH + H+ (R02103, EC 1.17.1.4). Catalysed by xanthine dehydrogenase YagR molybdenum-binding subunit: G6M88_20985; xanthine dehydrogenase YagS FAD-binding subunit: G6M88_20980; xanthine dehydrogenase small subunit: xdhA; xanthine dehydrogenase large subunit: xdhB; xanthine dehydrogenase YagT iron-sulfur-binding subunit: paoA.

[Guanine ribonucleotide biosynthesis, IMP => GDP,GTP (module M00050, complete in this genome)]
(1) IMP => Xanthosine 5'-phosphate. IMP + NAD+ + H2O <=> Xanthosine 5'-phosphate + NADH + H+ (R01130, EC 1.1.1.205). Catalysed by IMP dehydrogenase: guaB (G6M88_10310).
(2) Xanthosine 5'-phosphate => GMP. ATP + Xanthosine 5'-phosphate + Ammonia <=> AMP + Diphosphate + GMP (R01230, EC 6.3.5.2). Catalysed by GMP synthase (glutamine-hydrolysing): G6M88_06735, guaA (G6M88_09050). Alternatively: ATP + Xanthosine 5'-phosphate + L-Glutamine + H2O <=> AMP + Diphosphate + GMP + L-Glutamate (R01231, EC 6.3.5.2). Catalysed by GMP synthase (glutamine-hydrolysing): G6M88_06735, guaA.
(3) GMP <=> GDP. ATP + GMP <=> ADP + GDP (R00332, EC 2.7.4.8). Catalysed by guanylate kinase: gmk (G6M88_12825).
(4) GDP <=> GTP. ATP + GDP <=> ADP + GTP (R00330, EC 2.7.4.6). Catalysed by nucleoside-diphosphate kinase: ndk (G6M88_12915).

[Adenine ribonucleotide biosynthesis, IMP => ADP,ATP (module M00049, complete in this genome)]
(1) IMP => N6-(1,2-Dicarboxyethyl)-AMP. GTP + IMP + L-Aspartate <=> GDP + Orthophosphate + N6-(1,2-Dicarboxyethyl)-AMP (R01135, EC 6.3.4.4). Catalysed by adenylosuccinate synthase: G6M88_04625, G6M88_23920.
(2) N6-(1,2-Dicarboxyethyl)-AMP => AMP. N6-(1,2-Dicarboxyethyl)-AMP <=> Fumarate + AMP (R01083, EC 4.3.2.2). Catalysed by adenylosuccinate lyase: G6M88_01625.
(3) AMP <=> ADP. ATP + AMP <=> 2 ADP (R00127, EC 2.7.4.3). Catalysed by adenylate kinase: G6M88_13380.
(4) ADP <=> ATP. ATP + NDP <=> ADP + Nucleoside triphosphate (R00331, EC 2.7.4.6). Catalysed by nucleoside-diphosphate kinase: ndk.

[Guanine ribonucleotide degradation, GMP => Urate (module M00959, complete in this genome)]
(1) GMP => Guanosine. GMP + H2O <=> Guanosine + Orthophosphate (R01227, EC 3.1.3.5). Catalysed by 5'/3'-nucleotidase: surE; 5'-nucleotidase / UDP-sugar diphosphatase: G6M88_05330.
(2) Guanosine <=> Guanine. Guanosine + Orthophosphate <=> Guanine + alpha-D-Ribose 1-phosphate (R02147, EC 2.4.2.1). Catalysed by purine-nucleoside phosphorylase: G6M88_08150; purine-nucleoside/S-methyl-5'-thioadenosine phosphorylase / adenosine deaminase: pgeF.
(3) Guanine => Xanthine. Guanine + H2O <=> Xanthine + Ammonia (R01676, EC 3.5.4.3). Catalysed by guanine deaminase: guaD (G6M88_04125).
(4) Xanthine => Urate. Reaction R02103 (G6M88_20985, G6M88_20980, xdhA, xdhB, paoA), as in step 7 of module M00958.

[Deoxyribonucleotide biosynthesis, ADP/GDP/CDP/UDP => dATP/dGTP/dCTP/dUTP (module M00053, partly present)]
(1) ADP => dADP. dADP + Thioredoxin disulfide + H2O <=> Thioredoxin + ADP (R02017, EC 1.17.4.1). Catalysed by ribonucleoside-diphosphate reductase alpha chain: G6M88_01815.
(2) dADP <=> dATP. ATP + dADP <=> ADP + dATP (R01137, EC 2.7.4.6). Catalysed by nucleoside-diphosphate kinase: ndk.
(3) New starting compound: GDP => dGDP. dGDP + Thioredoxin disulfide + H2O <=> GDP + Thioredoxin (R02019, EC 1.17.4.1). Catalysed by ribonucleoside-diphosphate reductase alpha chain: G6M88_01815.
(4) dGDP <=> dGTP. ATP + dGDP <=> ADP + dGTP (R01857, EC 2.7.4.6). Catalysed by nucleoside-diphosphate kinase: ndk.
(5) New starting compound: CDP => dCDP. dCDP + Thioredoxin disulfide + H2O <=> Thioredoxin + CDP (R02024, EC 1.17.4.1). Catalysed by ribonucleoside-diphosphate reductase alpha chain: G6M88_01815.
(6) dCDP => dCTP. ATP + dCDP <=> ADP + dCTP (R02326, EC 2.7.4.6). Catalysed by nucleoside-diphosphate kinase: ndk.
(7) New starting compound: UDP => dUDP. dUDP + Thioredoxin disulfide + H2O <=> Thioredoxin + UDP (R02018, EC 1.17.4.1). Catalysed by ribonucleoside-diphosphate reductase alpha chain: G6M88_01815.
(8) dUDP => dUTP. ATP + dUDP <=> ADP + dUTP (R02331, EC 2.7.4.6). Catalysed by nucleoside-diphosphate kinase: ndk.

[Purine degradation, xanthine => urea (module M00546, partly present)]
(1) Xanthine => Urate. Reaction R02103 (G6M88_20985, G6M88_20980, xdhA, xdhB, paoA), as in step 7 of module M00958.
(2) Urate => 5-Hydroxyisourate. Urate + NADH + H+ + Oxygen <=> 5-Hydroxyisourate + NAD+ + H2O (R09514, EC 1.14.13.113). Catalysed by FAD-dependent urate hydroxylase: G6M88_15575.
(3) 5-Hydroxyisourate => 5-Hydroxy-2-oxo-4-ureido-2,5-dihydro-1H-imidazole-5-carboxylate. 5-Hydroxyisourate + H2O <=> 5-Hydroxy-2-oxo-4-ureido-2,5-dihydro-1H-imidazole-5-carboxylate (R06601, EC 3.5.2.17). Catalysed by 5-hydroxyisourate hydrolase: uraH (G6M88_04165).
(4) 5-Hydroxy-2-oxo-4-ureido-2,5-dihydro-1H-imidazole-5-carboxylate => (S)-Allantoin. Reaction R06604. No gene is listed for this step.
(5) (S)-Allantoin <=> Allantoate. (S)-Allantoin + H2O <=> Allantoate (R02425, EC 3.5.2.5). Catalysed by allantoinase: G6M88_15200; allantoinase: puuE (G6M88_04190).
(6) Allantoate <=> Urea. Reaction R02422. No gene is listed for this step.

[Further reactions]
- D-Ribose 5-phosphate => 5-Phospho-alpha-D-ribose 1-diphosphate. ATP + D-Ribose 5-phosphate <=> AMP + 5-Phospho-alpha-D-ribose 1-diphosphate (R01049, EC 2.7.6.1). Catalysed by ribose-phosphate pyrophosphokinase: G6M88_03655.
- 1-(5'-Phosphoribosyl)-5-amino-4-imidazolecarboxamide <=> 5-Amino-4-imidazolecarboxyamide. 1-(5'-Phosphoribosyl)-5-amino-4-imidazolecarboxamide + Diphosphate <=> 5-Amino-4-imidazolecarboxyamide + 5-Phospho-alpha-D-ribose 1-diphosphate (R04378, EC 2.4.2.7). Catalysed by adenine phosphoribosyltransferase: G6M88_03725.
- AMP => Adenine. AMP + H2O <=> Adenine + D-Ribose 5-phosphate (R00182, EC 3.2.2.4). Catalysed by AMP nucleosidase: amn (G6M88_12345).
- Adenine => Hypoxanthine. Adenine + H2O <=> Hypoxanthine + Ammonia (R01244, EC 3.5.4.2). Catalysed by adenine deaminase: ade (G6M88_04005), G6M88_05975.
- Hypoxanthine => IMP. IMP + Diphosphate <=> Hypoxanthine + 5-Phospho-alpha-D-ribose 1-diphosphate (R01132, EC 2.4.2.8). Catalysed by hypoxanthine phosphoribosyltransferase: hpt (G6M88_18145).
- Adenine <=> Deoxyadenosine. Deoxyadenosine + Orthophosphate <=> Adenine + 2-Deoxy-D-ribose 1-phosphate (R02557, EC 2.4.2.1). Catalysed by purine-nucleoside phosphorylase: G6M88_08150.
- dAMP <=> dADP. ATP + dAMP <=> ADP + dADP (R01547, EC 2.7.4.3). Catalysed by adenylate kinase: G6M88_13380.
- dAMP <=> Deoxyadenosine. dAMP + H2O <=> Deoxyadenosine + Orthophosphate (R02088, EC 3.1.3.5, 3.1.3.89). Catalysed by 5'/3'-nucleotidase: surE; 5'-nucleotidase: G6M88_12590, G6M88_23930; 5'-nucleotidase / UDP-sugar diphosphatase: G6M88_05330.
- Deoxyadenosine => Deoxyinosine. Deoxyadenosine + H2O <=> Deoxyinosine + Ammonia (R02556, EC 3.5.4.4). Catalysed by adenosine deaminase: G6M88_08715.
- Deoxyinosine <=> Hypoxanthine. Deoxyinosine + Orthophosphate <=> Hypoxanthine + 2-Deoxy-D-ribose 1-phosphate (R02748, EC 2.4.2.1). Catalysed by purine-nucleoside phosphorylase: G6M88_08150.
- AMP <=> Adenine. AMP + Diphosphate <=> Adenine + 5-Phospho-alpha-D-ribose 1-diphosphate (R00190, EC 2.4.2.7). Catalysed by adenine phosphoribosyltransferase: G6M88_03725.
- Adenosine <=> Adenine. Adenosine + Orthophosphate <=> Adenine + alpha-D-Ribose 1-phosphate (R01561, EC 2.4.2.1). Catalysed by purine-nucleoside phosphorylase: G6M88_08150; purine-nucleoside/S-methyl-5'-thioadenosine phosphorylase / adenosine deaminase: pgeF.
- Xanthine => Xanthosine 5'-phosphate. Xanthosine 5'-phosphate + Diphosphate <=> Xanthine + 5-Phospho-alpha-D-ribose 1-diphosphate (R02142, EC 2.4.2.22, 2.4.2.8). Catalysed by hypoxanthine phosphoribosyltransferase: hpt; xanthine phosphoribosyltransferase: gpt (G6M88_01800).
- Xanthosine 5'-phosphate => Xanthosine. Xanthosine 5'-phosphate + H2O <=> Xanthosine + Orthophosphate (R02719, EC 3.1.3.5). Catalysed by 5'/3'-nucleotidase: surE; 5'-nucleotidase / UDP-sugar diphosphatase: G6M88_05330.
- Xanthosine <=> Xanthine. Xanthosine + Orthophosphate <=> Xanthine + alpha-D-Ribose 1-phosphate (R02297, EC 2.4.2.1). Catalysed by purine-nucleoside phosphorylase: G6M88_08150.
- (S)-Allantoin <=> (R)(-)-Allantoin (R03925, EC 5.1.99.3). Catalysed by allantoin racemase: G6M88_16430, G6M88_16975.
- (S)-Ureidoglycine => (S)-Ureidoglycolate. (S)-Ureidoglycine + H2O <=> (S)-Ureidoglycolate + Ammonia (R05554, EC 3.5.3.26). Catalysed by (S)-ureidoglycine aminohydrolase: G6M88_20195.
- (S)-Ureidoglycolate <=> Urea + Glyoxylate. (S)-Ureidoglycolate <=> Glyoxylate + Urea (R00776, EC 4.3.2.3). Catalysed by ureidoglycolate lyase: G6M88_04170.
- Urea => HCO3- + Ammonia. Urea + 2 H2O <=> HCO3- + 2 Ammonia (R13420, EC 3.5.1.5). Catalysed by urease subunit alpha: ureC (G6M88_04430); urease subunit beta: G6M88_04440; urease subunit gamma: G6M88_04450.
- ATP => AMP. ATP + H2O <=> AMP + Diphosphate (R00087, EC 3.6.1.9). Catalysed by nucleoside triphosphate diphosphatase: mazG (G6M88_00820).
- ATP => 3',5'-Cyclic AMP. ATP <=> 3',5'-Cyclic AMP + Diphosphate (R00089, EC 4.6.1.1). Catalysed by adenylate cyclase: G6M88_06140, G6M88_06420, G6M88_13050, G6M88_19960.
- Guanine => GMP. GMP + Diphosphate <=> Guanine + 5-Phospho-alpha-D-ribose 1-diphosphate (R01229, EC 2.4.2.22, 2.4.2.8). Catalysed by hypoxanthine phosphoribosyltransferase: hpt; xanthine phosphoribosyltransferase: gpt.
- dGTP => dGMP. dGTP + H2O <=> dGMP + Diphosphate (R01855, EC 3.6.1.-). Catalysed by XTP/dITP diphosphohydrolase: rdgB (G6M88_08240).
- dGMP <=> Deoxyguanosine. dGMP + H2O <=> Deoxyguanosine + Orthophosphate (R01968, EC 3.1.3.5, 3.1.3.89). Catalysed by 5'/3'-nucleotidase: surE; 5'-nucleotidase: G6M88_12590, G6M88_23930; 5'-nucleotidase / UDP-sugar diphosphatase: G6M88_05330.
- dGMP <=> dGDP. ATP + dGMP <=> ADP + dGDP (R02090, EC 2.7.4.8). Catalysed by guanylate kinase: gmk.
- N6-Succino-2-amino-2'-deoxyadenylate => dZMP. N6-Succino-2-amino-2'-deoxyadenylate <=> dZMP + Fumarate (R12851, EC 4.3.2.2). Catalysed by adenylosuccinate lyase: G6M88_01625.
- dZMP => dZDP. dZMP + ATP <=> dZDP + ADP (R12852, EC 2.7.4.8). Catalysed by guanylate kinase: gmk.
- dZDP => dZTP. dZDP + ATP <=> dZTP + ADP (R12853, EC 2.7.4.6). Catalysed by nucleoside-diphosphate kinase: ndk.
- Deoxyguanosine <=> Guanine. Deoxyguanosine + Orthophosphate <=> Guanine + 2-Deoxy-D-ribose 1-phosphate (R01969, EC 2.4.2.1). Catalysed by purine-nucleoside phosphorylase: G6M88_08150.
- dGTP => Deoxyguanosine. dGTP + H2O <=> Deoxyguanosine + Triphosphate (R01856, EC 3.1.5.1). Catalysed by dGTPase: G6M88_14235.
- GTP => GMP. GTP + H2O <=> GMP + Diphosphate (R00426, EC 3.6.1.9). Catalysed by nucleoside triphosphate diphosphatase: mazG.
- GTP => Guanosine 3'-diphosphate 5'-triphosphate. ATP + GTP <=> AMP + Guanosine 3'-diphosphate 5'-triphosphate (R00429, EC 2.7.6.5). Catalysed by GTP diphosphokinase / guanosine-3',5'-bis(diphosphate) 3'-diphosphatase: G6M88_12490.
- Guanosine 3'-diphosphate 5'-triphosphate <=> Guanosine 3',5'-bis(diphosphate). Guanosine 3'-diphosphate 5'-triphosphate + H2O <=> Guanosine 3',5'-bis(diphosphate) + Orthophosphate (R03409, EC 3.6.1.11, 3.6.1.40). Catalysed by exopolyphosphatase / guanosine-5'-triphosphate,3'-diphosphate pyrophosphatase: G6M88_10290, ppx (G6M88_13035).
- Guanosine 3',5'-bis(diphosphate) <=> GDP. Guanosine 3',5'-bis(diphosphate) + H2O <=> GDP + Diphosphate (R00336, EC 3.1.7.2). Catalysed by GTP diphosphokinase / guanosine-3',5'-bis(diphosphate) 3'-diphosphatase: G6M88_12490.
- GTP => 3',5'-Cyclic GMP. GTP <=> 3',5'-Cyclic GMP + Diphosphate (R00434, EC 4.6.1.1). Catalysed by adenylate cyclase: G6M88_06140, G6M88_06420, G6M88_13050, G6M88_19960.
- IDP <=> ITP. ATP + IDP <=> ADP + ITP (R00722, EC 2.7.4.6). Catalysed by nucleoside-diphosphate kinase: ndk.
- ITP => IMP. ITP + H2O <=> IMP + Diphosphate (R00720, EC 3.6.1.66). Catalysed by XTP/dITP diphosphohydrolase: rdgB; nucleoside triphosphate diphosphatase: mazG.
- ADP-ribose => D-Ribose 5-phosphate. ADP-ribose + H2O <=> AMP + D-Ribose 5-phosphate (R01054, EC 3.6.1.13, 3.6.1.-). Catalysed by ADP-ribose diphosphatase: G6M88_12990.
- alpha-D-Ribose 1-phosphate <=> D-Ribose 5-phosphate (R01057, EC 5.4.2.2, 5.4.2.7). Catalysed by phosphoglucomutase: G6M88_05480; phosphopentomutase: G6M88_08710.
- XTP => Xanthosine 5'-phosphate. XTP + H2O <=> Xanthosine 5'-phosphate + Diphosphate (R02720, EC 3.6.1.66). Catalysed by XTP/dITP diphosphohydrolase: rdgB.
- dIDP <=> dITP. ATP + dIDP <=> ADP + dITP (R03530, EC 2.7.4.6). Catalysed by nucleoside-diphosphate kinase: ndk.
- dITP => 2'-Deoxyinosine 5'-phosphate. dITP + H2O <=> 2'-Deoxyinosine 5'-phosphate + Diphosphate (R03531, EC 3.6.1.66). Catalysed by XTP/dITP diphosphohydrolase: rdgB.
- 2',3'-Cyclic AMP => 3'-AMP. 2',3'-Cyclic AMP + H2O <=> 3'-AMP (R03537, EC 3.1.4.16). Catalysed by 2',3'-cyclic-nucleotide 2'-phosphodiesterase / 3'-nucleotidase: G6M88_13435; 2',3'-cyclic-nucleotide 2'-phosphodiesterase: G6M88_04985.
- 3'-AMP => Adenosine. 3'-AMP + H2O <=> Adenosine + Orthophosphate (R01562, EC 3.1.3.6). Catalysed by 2',3'-cyclic-nucleotide 2'-phosphodiesterase / 3'-nucleotidase: G6M88_13435; 5'/3'-nucleotidase: surE.
- 2',3'-Cyclic GMP => Guanosine 3'-phosphate. 2',3'-Cyclic GMP + H2O <=> Guanosine 3'-phosphate (R05135, EC 3.1.4.16). Catalysed by 2',3'-cyclic-nucleotide 2'-phosphodiesterase / 3'-nucleotidase: G6M88_13435; 2',3'-cyclic-nucleotide 2'-phosphodiesterase: G6M88_04985.
- Guanosine 3'-phosphate => Guanosine. Guanosine 3'-phosphate + H2O <=> Guanosine + Orthophosphate (R02148, EC 3.1.3.6). Catalysed by 2',3'-cyclic-nucleotide 2'-phosphodiesterase / 3'-nucleotidase: G6M88_13435; 5'/3'-nucleotidase: surE.
- Sulfate => Adenylyl sulfate. ATP + Sulfate <=> Diphosphate + Adenylyl sulfate (R00529, EC 2.7.7.4). Catalysed by bifunctional enzyme CysN/CysC: cysN (G6M88_15230); sulfate adenylyltransferase subunit 1: cysN (G6M88_11270); sulfate adenylyltransferase subunit 2: cysD (G6M88_11275), cysD (G6M88_15225).
- Adenylyl sulfate => 3'-Phosphoadenylyl sulfate. ATP + Adenylyl sulfate <=> ADP + 3'-Phosphoadenylyl sulfate (R00509, EC 2.7.1.25). Catalysed by bifunctional enzyme CysN/CysC: cysN.

[Modules complete in this genome]
- De novo purine biosynthesis, PRPP + glutamine => IMP (M00048)
- Adenine ribonucleotide biosynthesis, IMP => ADP,ATP (M00049)
- Guanine ribonucleotide biosynthesis, IMP => GDP,GTP (M00050)
- PRPP biosynthesis, ribose-5P => PRPP (M00005)
- Guanine ribonucleotide degradation, GMP => Urate (M00959)
- Adenine ribonucleotide degradation, AMP => Urate (M00958)
